# Cellular respiration > oxidative phosphorylation > cytochrome c oxidase complex > accessory assembly components

Organism: Petunia axillaris
Source: MapMan bin assignment (PLAZA 5.0)

Cellular respiration > oxidative phosphorylation > cytochrome c oxidase complex > accessory assembly components > component COX11 (1):
Peaxi162Scf00525g00621

Cellular respiration > oxidative phosphorylation > cytochrome c oxidase complex > accessory assembly components > component COX14 (2):
Peaxi162Scf00689g00418, Peaxi162Scf00017g02235

Cellular respiration > oxidative phosphorylation > cytochrome c oxidase complex > accessory assembly components > component COX15 (1):
Peaxi162Scf00173g00324

Cellular respiration > oxidative phosphorylation > cytochrome c oxidase complex > accessory assembly components > component COX16 (2):
Peaxi162Scf00370g00117 Peaxi162Scf00011g01839

Cellular respiration > oxidative phosphorylation > cytochrome c oxidase complex > accessory assembly components > component COX17 (2):
Peaxi162Scf00069g01430, Peaxi162Scf00027g00225

Cellular respiration > oxidative phosphorylation > cytochrome c oxidase complex > accessory assembly components > membrane insertase component COX18/Oxa1 (2):
Peaxi162Scf00074g00928, Peaxi162Scf00102g01756

Cellular respiration > oxidative phosphorylation > cytochrome c oxidase complex > accessory assembly components > component COX19 (1):
Peaxi162Scf00038g00824

Cellular respiration > oxidative phosphorylation > cytochrome c oxidase complex > accessory assembly components > component SURF1 (1):
Peaxi162Scf00314g00335

Cellular respiration > oxidative phosphorylation > cytochrome c oxidase complex > accessory assembly components > metallochaperone component HCC/SCO1 (2):
Peaxi162Scf00890g00115, Peaxi162Scf00478g00017

Identifier: 2.4.5.2
Parent bin: Cellular respiration > oxidative phosphorylation > cytochrome c oxidase complex
Child terms with annotated genes: Cellular respiration > oxidative phosphorylation > cytochrome c oxidase complex > accessory assembly components > component COX11 (1); Cellular respiration > oxidative phosphorylation > cytochrome c oxidase complex > accessory assembly components > component COX14 (2); Cellular respiration > oxidative phosphorylation > cytochrome c oxidase complex > accessory assembly components > component COX15 (1); Cellular respiration > oxidative phosphorylation > cytochrome c oxidase complex > accessory assembly components > component COX16 (2); Cellular respiration > oxidative phosphorylation > cytochrome c oxidase complex > accessory assembly components > component COX17 (2); Cellular respiration > oxidative phosphorylation > cytochrome c oxidase complex > accessory assembly components > membrane insertase component COX18/Oxa1 (2); Cellular respiration > oxidative phosphorylation > cytochrome c oxidase complex > accessory assembly components > component COX19 (1); Cellular respiration > oxidative phosphorylation > cytochrome c oxidase complex > accessory assembly components > component SURF1 (1); Cellular respiration > oxidative phosphorylation > cytochrome c oxidase complex > accessory assembly components > metallochaperone component HCC/SCO1 (2)
